# Redox homeostasis > ascorbate-based redox regulation > cyt-b561 electron shuttle hemoprotein (CYBASC)

Organism: Beta vulgaris subsp. vulgaris
Source: MapMan bin assignment (MapMan store resource 534)

Genes assigned to this bin (5):
- bv2_026350_kdtm
- bv6_141230_nfzd
- bv_009620_cxmc
- bv7_157680_yznn
- bv_009630_xgdu

Identifier: 10.5.7
Parent bin: Redox homeostasis > ascorbate-based redox regulation
